Secondary metabolism > terpenoids
Actinidia chinensis, MapMan bin assignment (PLAZA 5.0)

Identifier: 9.1
Parent bin: Secondary metabolism
Child terms with annotated genes: Secondary metabolism > terpenoids > mevalonate pathway (28); Secondary metabolism > terpenoids > methylerythritol phosphate (MEP) pathway (18); Secondary metabolism > terpenoids > isoprenyl diphosphate biosynthesis (7); Secondary metabolism > terpenoids > terpene biosynthesis (30); Secondary metabolism > terpenoids > cycloartenol biosynthesis (10); Secondary metabolism > terpenoids > carotenoid biosynthesis (27)

Secondary metabolism > terpenoids > mevalonate pathway (28):
- Actinidia18595
- Actinidia18138
- Actinidia27412
- Actinidia17081
- Actinidia38903
- Actinidia34720
- Actinidia03293
- Actinidia28756
- Actinidia08380
- Actinidia06698
- Actinidia17985
- Actinidia36696
- Actinidia24579
- Actinidia06803
- Actinidia14775
- Actinidia29283
- Actinidia01449
- Actinidia19795
- Actinidia29282
- Actinidia02055
- Actinidia17145
- Actinidia23624
- Actinidia05711
- Actinidia09798
- Actinidia14504
- Actinidia07858
- Actinidia15527
- Actinidia27146

Secondary metabolism > terpenoids > methylerythritol phosphate (MEP) pathway (18):
- Actinidia00142
- Actinidia00496
- Actinidia03730
- Actinidia06507
- Actinidia07007
- Actinidia10250
- Actinidia10607
- Actinidia11729
- Actinidia14075
- Actinidia15694
- Actinidia17329
- Actinidia19273
- Actinidia19319
- Actinidia20454
- Actinidia23442
- Actinidia28347
- Actinidia33067
- Actinidia38615

Secondary metabolism > terpenoids > isoprenyl diphosphate biosynthesis (7):
- Actinidia00845
- Actinidia03650
- Actinidia18028
- Actinidia20540
- Actinidia36541
- Actinidia37320
- Actinidia37321

Secondary metabolism > terpenoids > terpene biosynthesis (30):
Actinidia11828, Actinidia05603, Actinidia05163, Actinidia34641, Actinidia09946, Actinidia19527, Actinidia01913, Actinidia29980, Actinidia29979, Actinidia05164, Actinidia26212, Actinidia33234, Actinidia39292, Actinidia40106, Actinidia05548, Actinidia27016, Actinidia29982, Actinidia01295, Actinidia33619, Actinidia09944, Actinidia09945, Actinidia07572, Actinidia32387, Actinidia30499, Actinidia07696,
Actinidia40426, Actinidia38529, Actinidia22291, Actinidia24045, Actinidia16709

Secondary metabolism > terpenoids > cycloartenol biosynthesis (10):
- Actinidia02242
- Actinidia04424
- Actinidia04425
- Actinidia10230
- Actinidia19287
- Actinidia27859
- Actinidia28009
- Actinidia29980
- Actinidia36418
- Actinidia38529

Secondary metabolism > terpenoids > carotenoid biosynthesis (27):
Actinidia06814, Actinidia16260, Actinidia30273, Actinidia31701, Actinidia34158, Actinidia22289, Actinidia08578, Actinidia12511, Actinidia14734, Actinidia31141, Actinidia16481, Actinidia09599, Actinidia34002, Actinidia13055, Actinidia37776, Actinidia05764, Actinidia29912, Actinidia15883, Actinidia28936, Actinidia17158, Actinidia36320, Actinidia03827, Actinidia30272, Actinidia25995, Actinidia30926,
Actinidia38458, Actinidia18167
